Nitrate reduction (assimilation) in Phytohabitans suffuscus

Class: Nitrogen metabolism. Proteins placed by automatic annotation (unreviewed entries).

Member: assimilatory sulfite reductase (ferredoxin) (EC 1.8.7.1). Genes: nasB (Psuf_040950, A0A6F8YKZ8)
  hydrogen sulfide + 6 oxidized [2Fe-2S]-[ferredoxin] + 3 H2O = sulfite + 6 reduced [2Fe-2S]-[ferredoxin] + 7 H(+) [RHEA:23132]
